Selenocysteinyl-tRNA(Sec) biosynthesis in Domibacillus mangrovi

Class: Aminoacyl-tRNA biosynthesis. Proteins placed by automatic annotation (unreviewed entries).

Sub-pathway: L-seryl-tRNA(Sec) from L-serine and tRNA(Sec)
Step 1 of 1: serine--tRNA ligase (EC 6.1.1.11). Genes: serS (BLL40_16510, A0A1Q5NZ17)
  tRNA(Sec) + L-serine + ATP = L-seryl-tRNA(Sec) + AMP + diphosphate + H(+) [RHEA:42580]
  tRNA(Ser) + L-serine + ATP = L-seryl-tRNA(Ser) + AMP + diphosphate + H(+) [RHEA:12292]
